Riboflavin biosynthesis in Kocuria coralli

Class: Cofactor biosynthesis. Proteins placed by automatic annotation (unreviewed entries).

Sub-pathway: 2-hydroxy-3-oxobutyl phosphate from D-ribulose 5-phosphate
Step 1 of 1: 3,4-dihydroxy-2-butanone-4-phosphate synthase (EC 4.1.99.12); GTP cyclohydrolase II (EC 3.5.4.25). Genes: ribB (FCK90_12085, A0A5J5KXC1)
  D-ribulose 5-phosphate = (2S)-2-hydroxy-3-oxobutyl phosphate + formate + H(+) [RHEA:18457]
  GTP + 4 H2O = 2,5-diamino-6-hydroxy-4-(5-phosphoribosylamino)-pyrimidine + formate + 2 phosphate + 3 H(+) [RHEA:23704]

Sub-pathway: 5-amino-6-(D-ribitylamino)uracil from GTP
Step 2 of 4: diaminohydroxyphosphoribosylaminopyrimidine deaminase (EC 3.5.4.26); 5-amino-6-(5-phosphoribosylamino)uracil reductase (EC 1.1.1.193). Genes: ribD (FCK90_12095, A0A5J5KVN3)
  2,5-diamino-6-hydroxy-4-(5-phosphoribosylamino)-pyrimidine + H2O + H(+) = 5-amino-6-(5-phospho-D-ribosylamino)uracil + NH4(+) [RHEA:21868]
  5-amino-6-(5-phospho-D-ribitylamino)uracil + NADP(+) = 5-amino-6-(5-phospho-D-ribosylamino)uracil + NADPH + H(+) [RHEA:17845]

Sub-pathway: riboflavin from 2-hydroxy-3-oxobutyl phosphate and 5-amino-6-(D-ribitylamino)uracil
Step 1 of 2: 6,7-dimethyl-8-ribityllumazine synthase (EC 2.5.1.78). Genes: ribH (FCK90_12080, A0A5J5KVW8)
  (2S)-2-hydroxy-3-oxobutyl phosphate + 5-amino-6-(D-ribitylamino)uracil = 6,7-dimethyl-8-(1-D-ribityl)lumazine + phosphate + 2 H2O + H(+) [RHEA:26152]
